One subsystem of 13616 (GEMsforTrophicLevels), a genome-scale metabolic model of Monodelphis domestica: 543 reactions and 48 genes (part 2 of 3).

172. oxidation of losartan to Losartan-M5 in hepatocytes, EC 1.14.13.-
   H+ + NADPH + O2 + Losartan => H2O + NADP+ + Losartan-M5  (endoplasmic reticulum)
   Genes: ENSMODG00000000796 or ENSMODG00000000829 or ENSMODG00000044972 or ENSMODG00000046744 or LOC100010820
   Evidence: PMID 16029066, 1352222, 18378273

173. LSTNM5itr
   Losartan-M5 [cytosol] <=> Losartan-M5 [endoplasmic reticulum]

174. efflux of Torasemide-M1 into hepatic vein
   chloride [extracellular] + Torasemide-M1 [cytosol] <=> chloride [cytosol] + Torasemide-M1 [extracellular]
   Evidence: PMID 9474471, 16934049, 10919840

175. efflux of Torasemide-M3 into hepatic vein
   chloride [extracellular] + Torasemide-M3 [cytosol] <=> chloride [cytosol] + Torasemide-M3 [extracellular]
   Evidence: PMID 9474471, 16934049, 10919840

176. efflux of Torasemide-M5 into hepatic vein
   chloride [extracellular] + Torasemide-M5 [cytosol] <=> chloride [cytosol] + Torasemide-M5 [extracellular]
   Evidence: PMID 9474471, 16934049, 10919840

177. uptake of torasemide into hepatocytes via OAT1
   AKG [cytosol] + Na+ [extracellular] + Torasemide [extracellular] <=> AKG [extracellular] + Na+ [cytosol] + Torasemide [cytosol]
   Genes: SLC22A6
   Evidence: PMID 15039295, 16934049, 15592327, 10919840

178. uptake of torasemide into enterocytes via diffusion
   Torasemide [extracellular] <=> Torasemide [cytosol]

179. TMDitr
   Torasemide [cytosol] <=> Torasemide [endoplasmic reticulum]

180. hydroxylation of torasemide to torasemide-M3 in hepatocytes
   H+ + NADPH + O2 + Torasemide => H2O + NADP+ + Torasemide-M3  (endoplasmic reticulum)
   Evidence: PMID 7891318, 9474471, 15592327, 16969365, 19442083

181. TMDM3itr
   Torasemide-M3 [cytosol] <=> Torasemide-M3 [endoplasmic reticulum]

182. efflux of simvastatin by P-gp from the enterocytes into lumen, EC 3.6.3.44
   ATP [cytosol] + H2O [cytosol] + simvastatin lactone form [cytosol] => ADP [cytosol] + H+ [cytosol] + Pi [cytosol] + simvastatin lactone form [extracellular]
   Genes: LOC100027288
   Evidence: PMID 15616150

183. uptake of simvastatin by enterocytes
   simvastatin lactone form [extracellular] <=> simvastatin lactone form [cytosol]
   Evidence: PMID 16714062

184. conversion of simvastatin pro-drug to active form, EC 3.1.1.2
   H2O + simvastatin lactone form => H+ + simvastatin dihydroxy acid form  (cytosol)
   Genes: LOC100018559
   Evidence: PMID 1976071, 9321523, 1971563, 11950779

185. efflux of simvastatin dihydroxy acid form into bile
   ATP [cytosol] + H2O [cytosol] + simvastatin dihydroxy acid form [cytosol] => ADP [cytosol] + H+ [cytosol] + Pi [cytosol] + simvastatin dihydroxy acid form [extracellular]
   Genes: LOC100027288
   Evidence: PMID 19482594, 16321621, 15497697

186. efflux of simvastatin dihydroxy acid form into hepatic vein
   simvastatin dihydroxy acid form [cytosol] <=> simvastatin dihydroxy acid form [extracellular]
   Evidence: PMID 1971563

187. conversion of open acid form to lactone form of simvastatin
   ATP + simvastatin dihydroxy acid form => AMP + PPi + simvastatin lactone form  (cytosol)
   Evidence: PMID 11950779

188. SMVitr
   simvastatin lactone form [cytosol] <=> simvastatin lactone form [endoplasmic reticulum]

189. formation of 3,5-dihydrodoil simvastatin, EC 1.14.13.-, 1.14.14.1
   H+ + NADPH + O2 + simvastatin lactone form => NADP+ + 3',5'-dihydrodiol-simvastatin-lactone form  (endoplasmic reticulum)
   Genes: ENSMODG00000000796 or ENSMODG00000000829 or CYP2D6 or ENSMODG00000044972 or ENSMODG00000046744 or LOC100010820
   Evidence: PMID 9321523

190. 35DSMVitr
   3',5'-dihydrodiol-simvastatin-lactone form [endoplasmic reticulum] <=> 3',5'-dihydrodiol-simvastatin-lactone form [cytosol]

191. efflux of 3,5-dihydrodiol-simvastatin-lactone form into bile
   ATP [cytosol] + H2O [cytosol] + 3',5'-dihydrodiol-simvastatin-lactone form [cytosol] => ADP [cytosol] + H+ [cytosol] + Pi [cytosol] + 3',5'-dihydrodiol-simvastatin-lactone form [extracellular]
   Evidence: PMID 19482594, 16321621, 15497697

192. oxidation of simvastatin to 6-beta-hydroxy simvastatin, EC 1.14.13.-, 1.14.14.1
   H+ + NADPH + O2 + simvastatin lactone form => H2O + NADP+ + 6'-beta-hydroxy simvastatin lactone  (endoplasmic reticulum)
   Genes: ENSMODG00000000796 or ENSMODG00000000829 or CYP2D6 or ENSMODG00000044972 or ENSMODG00000046744 or LOC100010820
   Evidence: PMID 9321523, 9804052, 1976071, 1971563, 15998357, 9217719, 16388406

193. acid catalyzed rearrangement of 6-beta-hydroxy-simvastatin to 3-hydroxy simvastatin, EC 1.14.13.-, 1.14.14.1
   6'-beta-hydroxy simvastatin lactone => 3'-hydroxy-simvastatin-lactone form  (endoplasmic reticulum)
   Genes: ENSMODG00000000796 or ENSMODG00000000829 or CYP2D6 or ENSMODG00000044972 or ENSMODG00000046744 or LOC100010820
   Evidence: PMID 9321523, 9804052, 1976071, 1971563, 15998357, 9217719, 16388406

194. 3HSMVitr
   3'-hydroxy-simvastatin-lactone form [endoplasmic reticulum] <=> 3'-hydroxy-simvastatin-lactone form [cytosol]

195. conversion of 3-hydroxy simvastatin lactone to acid form, EC 3.1.1.2
   H2O + 3'-hydroxy-simvastatin-lactone form => H+ + 3'-hydroxy-simvastatin-acid form  (cytosol)
   Genes: LOC100018559
   Evidence: PMID 1976071, 9321523

196. efflux of 3-hydroxy-simvastatin-acid form into bile
   ATP [cytosol] + H2O [cytosol] + 3'-hydroxy-simvastatin-acid form [cytosol] => ADP [cytosol] + H+ [cytosol] + Pi [cytosol] + 3'-hydroxy-simvastatin-acid form [extracellular]
   Evidence: PMID 19482594, 16321621, 15497697

197. 6HSMVitr
   6'-beta-hydroxy simvastatin lactone [endoplasmic reticulum] <=> 6'-beta-hydroxy simvastatin lactone [cytosol]

198. conversion of 6-beta-hydroxy simvastatin lactone to acid form, EC 3.1.1.2
   H2O + 6'-beta-hydroxy simvastatin lactone => H+ + 6'-beta-hydroxy simvastatin acid  (cytosol)
   Genes: LOC100018559
   Evidence: PMID 1976071, 9321523

199. efflux of 6-beta-hydroxy simvastatin acid into bile
   ATP [cytosol] + H2O [cytosol] + 6'-beta-hydroxy simvastatin acid [cytosol] => ADP [cytosol] + H+ [cytosol] + Pi [cytosol] + 6'-beta-hydroxy simvastatin acid [extracellular]
   Evidence: PMID 19482594, 16321621, 15497697

200. oxidation of simvastatin to 6-exomethylene lactone form, EC 1.14.13.-, 1.14.14.1
   H+ + NADPH + O2 + simvastatin lactone form => 2 H2O + NADP+ + 6'-exomethylene-simvastatin-lactone form  (endoplasmic reticulum)
   Genes: ENSMODG00000000796 or ENSMODG00000000829 or CYP2D6 or ENSMODG00000044972 or ENSMODG00000046744 or LOC100010820
   Evidence: PMID 9321523, 9804052, 1976071, 1971563, 15998357, 9217719, 16388406

201. oxidation of 6-exomethylene simvastatin to 6-beta-hydroxy carboxy simvastatin lactone form, EC 1.14.13.-, 1.14.14.1
   NADPH + 2 O2 + 6'-exomethylene-simvastatin-lactone form => H2O2 + NADP+ + 6'-beta-carboxy-simvastatin-lactone form  (endoplasmic reticulum)
   Genes: ENSMODG00000000796 or ENSMODG00000000829 or CYP2D6 or ENSMODG00000044972 or ENSMODG00000046744 or LOC100010820
   Evidence: PMID 9321523, 9804052, 1976071, 1971563, 15998357, 9217719, 16388406

202. 6CSMVitr
   6'-beta-carboxy-simvastatin-lactone form [cytosol] <=> 6'-beta-carboxy-simvastatin-lactone form [endoplasmic reticulum]

203. oxidation of 6-exomethylene simvastatin to 6-beta-hydroxy methyl simvastatin, EC 1.14.13.-, 1.14.14.1
   H+ + H2O + NADPH + O2 + 6'-exomethylene-simvastatin-lactone form => H2O2 + NADP+ + 6'-beta-hydroxy-methyl-simvastatin-lactone form  (endoplasmic reticulum)
   Genes: ENSMODG00000000796 or ENSMODG00000000829 or CYP2D6 or ENSMODG00000044972 or ENSMODG00000046744 or LOC100010820
   Evidence: PMID 9321523, 9804052, 1976071, 1971563, 15998357, 9217719, 16388406

204. 6HMSMVitr
   6'-beta-hydroxy-methyl-simvastatin-lactone form [cytosol] <=> 6'-beta-hydroxy-methyl-simvastatin-lactone form [endoplasmic reticulum]

205. SMVACIDitr
   simvastatin dihydroxy acid form [cytosol] <=> simvastatin dihydroxy acid form [endoplasmic reticulum]

206. efflux of rosuvastatin by BCRP from the enterocytes into lumen
   ATP [cytosol] + H2O [cytosol] + rosuvastatin [cytosol] => ADP [cytosol] + H+ [cytosol] + Pi [cytosol] + rosuvastatin [extracellular]
   Genes: ABCG2 or ENSMODG00000043475
   Evidence: PMID 23140240

207. exit of rosuvastatin into hepatic vein
   rosuvastatin [cytosol] <=> rosuvastatin [extracellular]
   Evidence: PMID 11256847, 14693307

208. RSVitr
   rosuvastatin [cytosol] <=> rosuvastatin [endoplasmic reticulum]

209. glucuronidation of rosuvastatin in hepatocytes
   2 UDP-glucuronate + rosuvastatin => 2 UDP + rosuvastatin-glucuronide  (endoplasmic reticulum)
   Evidence: PMID 14693307, 11256847, 22108655

210. spontaneous conversion to rosuvastatin-5S-lactone in hepatocytes
   rosuvastatin-glucuronide => 2 glucuronate + rosuvastatin-5S-lactone  (endoplasmic reticulum)
   Evidence: PMID 14693307, 11256847, 22108655, 11950779, 15801541

211. RSVLACitr
   rosuvastatin-5S-lactone [cytosol] <=> rosuvastatin-5S-lactone [endoplasmic reticulum]

212. beta-glucuronidase of rosuvastatin-glucuronide in hepatocytes
   2 H2O + rosuvastatin-glucuronide => 2 glucuronate + 2 H+ + rosuvastatin  (endoplasmic reticulum)
   Evidence: PMID 14693307, 11256847, 22108655, 11950779, 15801541

213. isomerization of pravastatin to 3-alpha-iso-pravastatin in hepatocytes
   pravastatin => 3-alpha-iso-pravastatin  (cytosol)
   Evidence: PMID 9929499, 1680649, 11192473, 9804052

214. isomerization of pravastatin to 6-epi-pravastatin in hepatocytes
   pravastatin => 6-epipravastatin  (cytosol)
   Evidence: PMID 9929499, 1680649, 11192473, 9804052

215. pravastatin efflux into lumen for excretion into feces
   ATP [cytosol] + H2O [cytosol] + pravastatin [cytosol] => ADP [cytosol] + H+ [cytosol] + Pi [cytosol] + pravastatin [extracellular]
   Genes: ABCC2 or ABCG2 or ENSMODG00000043475
   Evidence: PMID 17177112

216. uptake of pravastatin by enterocytes via proton coupled mechanism
   H+ [extracellular] + pravastatin [extracellular] <=> H+ [cytosol] + pravastatin [cytosol]
   Evidence: PMID 11192473, 1680649

217. pravastatin exit into portal blood
   pravastatin [cytosol] <=> pravastatin [extracellular]
   Evidence: PMID 11192473

218. PVSitr
   pravastatin [cytosol] <=> pravastatin [endoplasmic reticulum]

219. conversion of pravastatin to 3-alpha-5-beta-dihydroxy pravastatin in entercoytes, EC 1.14.13.-
   H+ + 2 NADPH + 2 O2 + pravastatin => 2 H2O + 2 NADP+ + 3'-alpha,5'beta-dihydroxy-pravastatin / 3'-alpha5'beta6'beta-trihydroxy pravastatin  (endoplasmic reticulum)
   Genes: ENSMODG00000000796 or ENSMODG00000000829 or ENSMODG00000044972 or ENSMODG00000046744 or LOC100010820
   Evidence: PMID 9929499, 1680649, 9804052, 11192473

220. oxidation of pravastatin to 3-hydroxy pravastatin in hepatocytes, EC 1.14.13.-, 1.14.13.30
   H+ + NADPH + O2 + pravastatin => H2O + NADP+ + 3'-S-hydroxy-pravastatin  (endoplasmic reticulum)
   Genes: ENSMODG00000000796 or ENSMODG00000000829 or ENSMODG00000044972 or ENSMODG00000046744 or LOC100010820
   Evidence: PMID 9929499, 1680649, 9804052, 11192473

221. oxidation of pravastatin to desacyl pravastatin in hepatocytes, EC 1.14.13.-
   6 H+ + NADPH + 5 SAH + pravastatin => 2 H2O + NADP+ + 5 SAM + desacyl dehydro-pravastatin  (endoplasmic reticulum)
   Genes: ENSMODG00000000796 or ENSMODG00000000829 or ENSMODG00000044972 or ENSMODG00000046744 or LOC100010820
   Evidence: PMID 9929499, 1680649, 9804052, 11192474

222. DSPVSitr
   desacyl dehydro-pravastatin [endoplasmic reticulum] <=> desacyl dehydro-pravastatin [cytosol]

223. efflux of desacyl dehydro-pravastatin into bile
   ATP [cytosol] + H2O [cytosol] + desacyl dehydro-pravastatin [cytosol] => ADP [cytosol] + H+ [cytosol] + Pi [cytosol] + desacyl dehydro-pravastatin [extracellular]
   Genes: ABCC2 or ABCB11 or ABCG2 or ENSMODG00000043475
   Evidence: PMID 16714062, 17177112

224. exit of desacyl dehydro-pravastatin into hepatic vein
   desacyl dehydro-pravastatin [cytosol] <=> desacyl dehydro-pravastatin [extracellular]
   Evidence: PMID 1680649, 11192473, 9804052, 16714062, 18563955

225. glucuronidation of pravastatin in hepatocytes
   UDP-glucuronate + pravastatin => H+ + UDP + pravastatin glucuronide  (endoplasmic reticulum)
   Evidence: PMID 1680649, 11950779

226. PVSGLUCitr
   pravastatin glucuronide [endoplasmic reticulum] <=> pravastatin glucuronide [cytosol]

227. efflux of pravastatin glucuronide into bile
   ATP [cytosol] + H2O [cytosol] + pravastatin glucuronide [cytosol] => ADP [cytosol] + H+ [cytosol] + Pi [cytosol] + pravastatin glucuronide [extracellular]
   Genes: ABCC2 or ABCB11 or ABCG2 or ENSMODG00000043475
   Evidence: PMID 16714062, 17177112

228. exit of pravastatin glucuronide into hepatic vein
   pravastatin glucuronide [cytosol] <=> pravastatin glucuronide [extracellular]
   Evidence: PMID 1680649, 11192473, 9804052, 16714062, 18563955

229. formation of triol metabolite of pravastatin in hepatocytes, EC 1.14.13.-
   2 H+ + 2 NADPH + 2 O2 + pravastatin => H2O2 + 2 NADP+ + triol metabolite of pravastatin  (endoplasmic reticulum)
   Genes: ENSMODG00000000796 or ENSMODG00000000829 or ENSMODG00000044972 or ENSMODG00000046744 or LOC100010820
   Evidence: PMID 9929499, 1680649, 9804052, 11192474

230. oxidation of triol metabolite to 3-keto-5,6,-dihydroxy-pravastatin in hepatocytes, EC 1.14.13.-
   H+ + NADPH + O2 + triol metabolite of pravastatin => 2 H2O + NADP+ + 3-keto-5,6,-dihydroxy-pravastatin  (endoplasmic reticulum)
   Genes: ENSMODG00000000796 or ENSMODG00000000829 or ENSMODG00000044972 or ENSMODG00000046744 or LOC100010820
   Evidence: PMID 9929499, 1680649, 9804052, 11192474

231. 56DHPVSitr
   3-keto-5,6,-dihydroxy-pravastatin [endoplasmic reticulum] <=> 3-keto-5,6,-dihydroxy-pravastatin [cytosol]

232. efflux of 3-keto-5,6,-dihydroxy-pravastatin into bile
   ATP [cytosol] + H2O [cytosol] + 3-keto-5,6,-dihydroxy-pravastatin [cytosol] => ADP [cytosol] + H+ [cytosol] + Pi [cytosol] + 3-keto-5,6,-dihydroxy-pravastatin [extracellular]
   Genes: ABCC2 or ABCB11 or ABCG2 or ENSMODG00000043475
   Evidence: PMID 16714062, 17177112

233. exit of 3-keto-5,6,-dihydroxy-pravastatin into hepatic vein
   3-keto-5,6,-dihydroxy-pravastatin [cytosol] <=> 3-keto-5,6,-dihydroxy-pravastatin [extracellular]
   Evidence: PMID 1680649, 11192473, 9804052, 16714062, 18563955

234. TRIPVSitr
   triol metabolite of pravastatin [endoplasmic reticulum] <=> triol metabolite of pravastatin [cytosol]

235. efflux of triol metabolite of pravastatin into bile
   ATP [cytosol] + H2O [cytosol] + triol metabolite of pravastatin [cytosol] => ADP [cytosol] + H+ [cytosol] + Pi [cytosol] + triol metabolite of pravastatin [extracellular]
   Genes: ABCC2 or ABCB11 or ABCG2 or ENSMODG00000043475
   Evidence: PMID 16714062, 17177112

236. exit of triol metabolite of pravastatin into hepatic vein
   triol metabolite of pravastatin [cytosol] <=> triol metabolite of pravastatin [extracellular]
   Evidence: PMID 1680649, 11192473, 9804052, 16714062, 18563955

237. efflux of pitavastatin by BCRP from the enterocytes into lumen
   ATP [cytosol] + H2O [cytosol] + pitavastatin [cytosol] => ADP [cytosol] + H+ [cytosol] + Pi [cytosol] + pitavastatin [extracellular]
   Genes: ABCG2 or ENSMODG00000043475
   Evidence: PMID 23140240

238. efflux of pitavastatin from enterocytes into portal blood
   pitavastatin [cytosol] <=> pitavastatin [extracellular]
   Evidence: PMID 17721009, 17657716, 17086094

239. PTVSTitr
   pitavastatin [cytosol] <=> pitavastatin [endoplasmic reticulum]

240. glucuronidation of pitavastatin in hepatocytes, EC 2.4.1.17
   2 UDP-glucuronate + pitavastatin => 2 UDP + pitavastatin-glucuronide  (endoplasmic reticulum)
   Genes: LOC100025642
   Evidence: PMID 12519692, 15801541, 11950779

241. spontaneous conversion of glucuronide to lactone form of pitavastatin in hepatocytes
   pitavastatin-glucuronide => 2 glucuronate + pitavastatin-lactone  (endoplasmic reticulum)
   Evidence: PMID 12519692, 15801541, 11950779

242. hydrolysis of latone to free acid form of pitavastatin in hepatocytes, EC 3.1.1.2
   2 H2O + pitavastatin-lactone => 2 H+ + pitavastatin  (endoplasmic reticulum)
   Genes: LOC100018559
   Evidence: PMID 12519692, 15801541, 11950779

243. oxidation of pitavastatin to pitavastatin-M3 in hepatocytes, EC 1.14.13.-
   O2 + pitavastatin => 2 H2O + pitavastatin-M3  (endoplasmic reticulum)
   Genes: ENSMODG00000000796 or ENSMODG00000000829 or ENSMODG00000044972 or ENSMODG00000046744 or LOC100010820
   Evidence: PMID 12519692, 10077432

244. PTVSTM3itr
   pitavastatin-M3 [cytosol] <=> pitavastatin-M3 [endoplasmic reticulum]

245. PTVSTLACitr
   pitavastatin-lactone [endoplasmic reticulum] <=> pitavastatin-lactone [cytosol]

246. exit of pravastatin-lactone into hepatic vein
   pitavastatin-lactone [cytosol] <=> pitavastatin-lactone [extracellular]
   Evidence: PMID 12519692, 22356292

247. spontaneous conversion of glucuronide (G2) to lactone form of atorvastatin
   atorvastatin-acyl-glucuronide / G2 => glucuronate + atorvastatin-lactone  (endoplasmic reticulum)
   Evidence: PMID 17470524

248. spontaneous conversion of atorvastain lactone ether glucuronide (G3) to atorvastatin-lactone in hepatocytes
   H2O + atorvastatin-lactone-ether-glucuronide / G3 => glucuronate + atorvastatin-lactone  (endoplasmic reticulum)
   Evidence: PMID 17470524

249. release of S-carboxy ibuprofen glucuronide into hepatic vein
   S-carboxy ibuprofen glucuronide [cytosol] <=> S-carboxy ibuprofen glucuronide [extracellular]
   Evidence: PMID 9515184

250. release of R-carboxy ibuprofen into hepatic vein
   R-carboxy ibuprofen [cytosol] <=> R-carboxy ibuprofen [extracellular]
   Evidence: PMID 9515184

251. release of S-carboxy ibuprofen into hepatic vein
   S-carboxy ibuprofen [cytosol] <=> S-carboxy ibuprofen [extracellular]
   Evidence: PMID 9515184

252. oxidation of methyl-hydroxy-gliclazide to carboxy-gliclazide in hepatocytes
   O2 + Methyl-hydroxy-gliclazide => H+ + H2O + carboxy-gliclazide  (endoplasmic reticulum)
   Evidence: PMID 18204476, 1794262, 17517049, 8825191, 3984386

253. CRGLZitr
   carboxy-gliclazide [endoplasmic reticulum] <=> carboxy-gliclazide [cytosol]

254. excretion of carboxy-gliclazide into bile
   ATP [cytosol] + H2O [cytosol] + carboxy-gliclazide [cytosol] => ADP [cytosol] + H+ [cytosol] + Pi [cytosol] + carboxy-gliclazide [extracellular]
   Evidence: PMID 1794262

255. excretion of carboxy-gliclazide into hepatic vein
   carboxy-gliclazide [cytosol] <=> carboxy-gliclazide [extracellular]
   Evidence: PMID 8825191

256. beta-glucuronidase of cerivastatin-M1-glucuronide to M1 form, EC 3.2.1.31
   H2O + cerivastatin-M1-glucuronide => glucuronate + cerivastatin-M1  (endoplasmic reticulum)
   Genes: GUSB
   Evidence: PMID 9172950, 11950779, 15801541

257. spontaneous conversion of glucuronide to cerivastatin-M22 in hepatocytes
   SAM + cerivastatin-M1-glucuronide => glucuronate + H+ + SAH + cerivastatin-M22  (endoplasmic reticulum)
   Evidence: PMID 9172950, 11950779, 15801541

258. CRVSM22itr
   cerivastatin-M22 [endoplasmic reticulum] <=> cerivastatin-M22 [cytosol]

259. de-lactonization of cerivastatin-M22 to cerivastatin-M1 in hepatocytes
   H+ + H2O + SAH + cerivastatin-M22 => SAM + cerivastatin-M1  (cytosol)
   Evidence: PMID 9172950, 11950779, 15801541

260. exit of cerivastatin-M1 into hepatic vein
   cerivastatin-M1 [cytosol] <=> cerivastatin-M1 [extracellular]
   Evidence: PMID 10976657

261. efflux of cerivastatin-M1 into bile
   ATP [cytosol] + H2O [cytosol] + cerivastatin-M1 [cytosol] => ADP [cytosol] + H+ [cytosol] + Pi [cytosol] + cerivastatin-M1 [extracellular]
   Genes: ABCG2 or ENSMODG00000043475

262. beta-glucuronidase of cerivastatin-M23-glucuronide to M23 form, EC 3.2.1.31
   H2O + cerivastatin-M23-glucuronide => glucuronate + cerivastatin-M23  (endoplasmic reticulum)
   Genes: GUSB
   Evidence: PMID 9172950, 11950779, 15801541

263. demethylation of cerivastatin-M23 to M24 in hepatocytes, EC 1.14.14.1, 1.14.13.-
   2 H+ + NADPH + O2 + SAH + cerivastatin-M23 => H2O2 + NADP+ + SAM + cerivastatin-M24  (endoplasmic reticulum)
   Genes: ENSMODG00000000796 or ENSMODG00000000829 or ENSMODG00000044972 or ENSMODG00000046744 or LOC100010820
   Evidence: PMID 10976657, 12433802, 9172950, 20739906, 9804052, 11129127

264. spontaneous conversion of glucuronide to cerivastatin-M31 in hepatocytes
   SAM + cerivastatin-M23-glucuronide => glucuronate + H+ + SAH + cerivastatin-M31  (endoplasmic reticulum)
   Evidence: PMID 9172950, 11950779, 15801541

265. CRVSM31itr
   cerivastatin-M31 [cytosol] <=> cerivastatin-M31 [endoplasmic reticulum]

266. de-lactonization of cerivastatin-M31 to cerivastatin-M23 in hepatocytes
   H+ + H2O + SAH + cerivastatin-M31 => SAM + cerivastatin-M23  (cytosol)
   Evidence: PMID 9172950, 11950779, 15801541

267. efflux of cerivastatin-M23 into bile
   ATP [cytosol] + H2O [cytosol] + cerivastatin-M23 [cytosol] => ADP [cytosol] + H+ [cytosol] + Pi [cytosol] + cerivastatin-M23 [extracellular]
   Genes: ABCG2 or ENSMODG00000043475

268. exit of cerivastatin-M23 into hepatic vein
   cerivastatin-M23 [cytosol] <=> cerivastatin-M23 [extracellular]
   Evidence: PMID 10976657

269. exit of deoxy-fluvastatin-dinor into hepatic vein for excretion in urine
   deoxy-fluvastatin-dinor [cytosol] <=> deoxy-fluvastatin-dinor [extracellular]
   Evidence: PMID 8104114, 11368292

270. efflux of N-desisopropyl-fluvastatin into bile for excretion into faeces
   ATP [cytosol] + H2O [cytosol] + N-desisopropyl-fluvastatin [cytosol] => ADP [cytosol] + H+ [cytosol] + Pi [cytosol] + N-desisopropyl-fluvastatin [extracellular]
   Evidence: PMID 16046661, 16026004, 11368292

271. efflux of 31-O-Desmethyl,19-Hydroxy,37, 39-Epoxy-tacrolimus into bile
   ATP [cytosol] + H2O [cytosol] + 31-O-Desmethyl,19-Hydroxy,37, 39-Epoxy-tacrolimus [cytosol] => ADP [cytosol] + H+ [cytosol] + Pi [cytosol] + 31-O-Desmethyl,19-Hydroxy,37, 39-Epoxy-tacrolimus [extracellular]
   Evidence: PMID 10348790, 17965516, 12190331, 7534100

272. exit of 31-O-Desmethyl,19-Hydroxy,37, 39-Epoxy-tacrolimus into hepatic vein
   31-O-Desmethyl,19-Hydroxy,37, 39-Epoxy-tacrolimus [cytosol] => 31-O-Desmethyl,19-Hydroxy,37, 39-Epoxy-tacrolimus [extracellular]
   Evidence: PMID 10348790, 17965516, 12190331, 7534100

273. exit of des-isopropyl-dihydro-fluvastatin-tetranor-glucuronide into hepatic vein for excretion in urine
   des-isopropyl-dihydro-fluvastatin-tetranor-glucuronide [cytosol] <=> des-isopropyl-dihydro-fluvastatin-tetranor-glucuronide [extracellular]
   Evidence: PMID 8104114, 11368292

274. exit of des-isopropyl-dihydro-fluvastatin-tetranor into hepatic vein for excretion in urine
   des-isopropyl-dihydro-fluvastatin-tetranor [cytosol] <=> des-isopropyl-dihydro-fluvastatin-tetranor [extracellular]
   Evidence: PMID 8104114, 11368292

275. efflux of glucuronide-conjugate of 3-methoxy-acetaminophen into hepatic vein
   ATP [cytosol] + H2O [cytosol] + glucuronide-conjugate of 3-methoxy-acetaminophen [cytosol] => ADP [cytosol] + H+ [cytosol] + Pi [cytosol] + glucuronide-conjugate of 3-methoxy-acetaminophen [extracellular]
   Evidence: PMID 1026559, 11215692

276. efflux of glucuronide-thiomethyl-acetaminophen conjugate into hepatic vein
   ATP [cytosol] + H2O [cytosol] + glucuronide-thiomethyl-acetaminophen conjugate [cytosol] => ADP [cytosol] + H+ [cytosol] + Pi [cytosol] + glucuronide-thiomethyl-acetaminophen conjugate [extracellular]
   Evidence: PMID 1026559, 11215692

277. uptake of ibuprofen-R into hepatocytes
   urate [cytosol] + ibuprofen-R [extracellular] <=> urate [extracellular] + ibuprofen-R [cytosol]
   Evidence: PMID 9918568, 21389119, 10462545, 18309312, 12883891

278. thioesterification of ibuprofen_R in hepatocytes, EC 6.2.1.3
   ATP + CoA + ibuprofen-R => AMP + PPi + ibuprofen-CoA-R form  (cytosol)
   Genes: ACSL1
   Evidence: PMID 10725307, 1859831, 8381432, 18988084

279. chiral conversion of R to S form of iburpofen in hepatocytes, EC 5.1.99.4
   ibuprofen-CoA-R form <=> ibuprofen-CoA-S form  (cytosol)
   Genes: AMACR
   Evidence: PMID 8381432, 19949916

280. hydrolysis of ibuprofen-CoA in hepatocytes, EC 3.1.2.2, 3.1.2.27, 3.1.2.-
   H2O + ibuprofen-CoA-S form => CoA + H+ + ibuprofen-S  (cytosol)
   Genes: LOC100024487 or ACOT8 or ENSMODG00000041087
   Evidence: PMID 9299485

281. biliary excretion of ibuprofen from hepatocytes
   ATP [cytosol] + H2O [cytosol] + ibuprofen-S [cytosol] => ADP [cytosol] + H+ [cytosol] + Pi [cytosol] + ibuprofen-S [extracellular]
   Evidence: PMID 20032540

282. uptake of ibuprofen-S into hepatocytes
   urate [cytosol] + ibuprofen-S [extracellular] <=> urate [extracellular] + ibuprofen-S [cytosol]
   Evidence: PMID 9918568, 21389119, 10462545, 18309312, 12883891

283. passive diffusion of ibuprofen_S
   ibuprofen-S [extracellular] <=> ibuprofen-S [cytosol]
   Evidence: PMID 20726987

284. IBUP Sitr
   ibuprofen-S [cytosol] <=> ibuprofen-S [endoplasmic reticulum]

285. oxidation of S-ibuprofen to 2-hydroxy-ibuprofen in heaptocytes, EC 1.14.13.-, 1.14.14.1
   H+ + NADPH + O2 + ibuprofen-S => H2O + NADP+ + 2-hydroxy-S-ibuprofen  (endoplasmic reticulum)
   Genes: ENSMODG00000000796 or ENSMODG00000000829 or ENSMODG00000044972 or ENSMODG00000046744 or LOC100010820
   Evidence: PMID 9296349, 12296989, 18787056

286. 2HIBUP Sitr
   2-hydroxy-S-ibuprofen [endoplasmic reticulum] <=> 2-hydroxy-S-ibuprofen [cytosol]

287. release of S-2-hydroxy-ibuprofen into hepatic vein
   2-hydroxy-S-ibuprofen [cytosol] <=> 2-hydroxy-S-ibuprofen [extracellular]
   Evidence: PMID 9515184

288. oxidation of S-ibuprofen to 3-hydroxy-ibuprofen in heaptocytes, EC 1.14.13.-, 1.14.14.1
   H+ + NADPH + O2 + ibuprofen-S => H2O + NADP+ + 3-hydroxy S-ibuprofen  (endoplasmic reticulum)
   Genes: ENSMODG00000000796 or ENSMODG00000000829 or ENSMODG00000044972 or ENSMODG00000046744 or LOC100010820
   Evidence: PMID 9296349, 18787056

289. 3HIBUP Sitr
   3-hydroxy S-ibuprofen [endoplasmic reticulum] <=> 3-hydroxy S-ibuprofen [cytosol]

290. release of S-3-hydroxy-ibuprofen into hepatic vein
   3-hydroxy S-ibuprofen [cytosol] <=> 3-hydroxy S-ibuprofen [extracellular]
   Evidence: PMID 9515184

291. taurine conjugation of S-ibuprofen
   taurine + ibuprofen-CoA-S form => CoA + H+ + taurine conjugate of S-ibuprofen  (cytosol)

292. release of taurine conjugate of S-ibuprofen into hepatic vein
   taurine conjugate of S-ibuprofen [cytosol] <=> taurine conjugate of S-ibuprofen [extracellular]
   Evidence: PMID 9515184

293. passive diffusion of ibuprofen_R
   ibuprofen-R [extracellular] <=> ibuprofen-R [cytosol]
   Evidence: PMID 20726987

294. IBUP Ritr
   ibuprofen-R [cytosol] <=> ibuprofen-R [endoplasmic reticulum]

295. oxidation of R-ibuprofen to 2-hydroxy-ibuprofen in heaptocytes, EC 1.14.13.-, 1.14.14.1
   H+ + NADPH + O2 + ibuprofen-R => H2O + NADP+ + 2-hydroxy-R-ibuprofen  (endoplasmic reticulum)
   Genes: ENSMODG00000000796 or ENSMODG00000000829 or ENSMODG00000044972 or ENSMODG00000046744 or LOC100010820
   Evidence: PMID 9296349, 18787056

296. 2HIBUP Ritr
   2-hydroxy-R-ibuprofen [endoplasmic reticulum] <=> 2-hydroxy-R-ibuprofen [cytosol]

297. release of R-2-hydroxy-ibuprofen into hepatic vein
   2-hydroxy-R-ibuprofen [cytosol] <=> 2-hydroxy-R-ibuprofen [extracellular]
   Evidence: PMID 9515184

298. oxidation of R-ibuprofen to 3-hydroxy-ibuprofen in heaptocytes, EC 1.14.13.-, 1.14.14.1
   H+ + NADPH + O2 + ibuprofen-R => H2O + NADP+ + 3-hydroxy R-ibuprofen  (endoplasmic reticulum)
   Genes: ENSMODG00000000796 or ENSMODG00000000829 or ENSMODG00000044972 or ENSMODG00000046744 or LOC100010820
   Evidence: PMID 9296349, 18787056

299. 3HIBUP Ritr
   3-hydroxy R-ibuprofen [endoplasmic reticulum] <=> 3-hydroxy R-ibuprofen [cytosol]

300. release of R-3-hydroxy-ibuprofen into hepatic vein
   3-hydroxy R-ibuprofen [cytosol] <=> 3-hydroxy R-ibuprofen [extracellular]
   Evidence: PMID 9515184

301. efflux of Losartan-N1-glucuronide into hepatic vein
   Losartan-N1-glucuronide [cytosol] <=> Losartan-N1-glucuronide [extracellular]
   Evidence: PMID 9918907, 16029066, 9518174, 1352222

302. efflux of Losartan-M1 into hepatic vein
   Losartan-M1 [cytosol] <=> Losartan-M1 [extracellular]
   Evidence: PMID 9918907, 16029066, 9518174, 1352222

303. efflux of Losartan-M2 into hepatic vein
   Losartan-M2 [cytosol] <=> Losartan-M2 [extracellular]
   Evidence: PMID 9918907, 16029066, 9518174, 1352222

304. efflux of Losartan-M4 (glucuronide derivative) into hepatic vein
   Losartan-M4 (glucuronide derivative) [cytosol] <=> Losartan-M4 (glucuronide derivative) [extracellular]
   Evidence: PMID 9918907, 16029066, 9518174, 1352222

305. efflux of Losartan-M5 into hepatic vein
   Losartan-M5 [cytosol] <=> Losartan-M5 [extracellular]
   Evidence: PMID 9918907, 16029066, 9518174, 1352222

306. efflux of N-desmethyl-rosuvastatin into bile
   ATP [cytosol] + H2O [cytosol] + N-desmethyl-rosuvastatin [cytosol] => ADP [cytosol] + H+ [cytosol] + Pi [cytosol] + N-desmethyl-rosuvastatin [extracellular]
   Genes: ABCG2 or ENSMODG00000043475

307. oxidation of nifepine to nitropyridine metabolite in hepatocytes
   NADP+ + nifedipine => H+ + NADPH + Nitropyridine metabolite of nifedipine  (cytosol)
   Evidence: PMID 3203042, 12814972, 3609112

308. exit of nitropyridine metabolite of nifedipine into portal vein
   Nitropyridine metabolite of nifedipine [cytosol] <=> Nitropyridine metabolite of nifedipine [extracellular]
   Evidence: PMID 3203042

309. NFDNPYitr
   Nitropyridine metabolite of nifedipine [cytosol] <=> Nitropyridine metabolite of nifedipine [endoplasmic reticulum]

310. demethylation of nitropyridine metabolite of nifedipine in hepatocytes
   SAH + Nitropyridine metabolite of nifedipine => SAM + acid metabolite of nifedipine  (endoplasmic reticulum)
   Evidence: PMID 3203042, 12814972, 3609112

311. oxidation of acid metabolite of nifedipine in hepatocytes, EC 1.14.13.-, 1.14.14.1
   H+ + NADPH + O2 + acid metabolite of nifedipine => H2O + NADP+ + hydroxy metabolite of nifedipine  (endoplasmic reticulum)
   Genes: ENSMODG00000000796 or ENSMODG00000000829 or ENSMODG00000044972 or ENSMODG00000046744 or LOC100010820
   Evidence: PMID 3203042, 12814972, 3609112

312. NFDOHitr
   hydroxy metabolite of nifedipine [endoplasmic reticulum] <=> hydroxy metabolite of nifedipine [cytosol]

313. lactonization of hydroxy metabolite of nifedipine in hepatocytes
   H+ + hydroxy metabolite of nifedipine <=> H2O + lactone form of nifedipine  (cytosol)
   Evidence: PMID 3203042, 12814972, 3609112

314. exit of lactone form of nifedipine into portal vein
   lactone form of nifedipine [cytosol] <=> lactone form of nifedipine [extracellular]
   Evidence: PMID 3203042

315. exit of hydroxy metabolite of nifedipine into portal vein
   hydroxy metabolite of nifedipine [cytosol] <=> hydroxy metabolite of nifedipine [extracellular]
   Evidence: PMID 3203042

316. NFDACitr
   acid metabolite of nifedipine [endoplasmic reticulum] <=> acid metabolite of nifedipine [cytosol]

317. exit of acid metabolite of nifedipine into portal vein
   acid metabolite of nifedipine [cytosol] <=> acid metabolite of nifedipine [extracellular]
   Evidence: PMID 3203042

318. efflux of pitavastatin-M3 into bile
   ATP [cytosol] + H2O [cytosol] + pitavastatin-M3 [cytosol] => ADP [cytosol] + H+ [cytosol] + Pi [cytosol] + pitavastatin-M3 [extracellular]
   Genes: ABCG2 or ENSMODG00000043475

319. efflux of rosuvastatin-5S-lactone into bile
   ATP [cytosol] + H2O [cytosol] + rosuvastatin-5S-lactone [cytosol] => ADP [cytosol] + H+ [cytosol] + Pi [cytosol] + rosuvastatin-5S-lactone [extracellular]
   Genes: ABCG2 or ENSMODG00000043475

320. conversion of lactone to open acid form of rosuvastatin, EC 3.1.1.81
   2 H2O + rosuvastatin-5S-lactone => 2 H+ + rosuvastatin  (cytosol)
   Genes: LOC100018559
   Evidence: PMID 14693307, 11256847, 22108655, 11950779, 15801541

321. beta-glucuronidation of simvastatin-acyl-glucuronide to simvastatin dihydroxy acid form, EC 3.2.1.31
   H2O + simvastatin-acyl-glucuronide => glucuronate + H+ + simvastatin dihydroxy acid form  (endoplasmic reticulum)
   Genes: GUSB
   Evidence: PMID 11950779

322. spontaneous conversion of glucuronide to lactone form of simvastatin
   simvastatin-acyl-glucuronide => glucuronate + simvastatin lactone form  (endoplasmic reticulum)
   Evidence: PMID 11950779

323. efflux of thiomethyl-sulphoxide-acetaminophen-glucuronide into hepatic vein
   ATP [cytosol] + H2O [cytosol] + thiomethyl-sulphoxide-acetaminophen-glucuronide [cytosol] => ADP [cytosol] + H+ [cytosol] + Pi [cytosol] + thiomethyl-sulphoxide-acetaminophen-glucuronide [extracellular]
   Evidence: PMID 1026559, 11215692

324. 1HIBUP Sitr
   1-hydroxy S-ibuprofen [endoplasmic reticulum] <=> 1-hydroxy S-ibuprofen [cytosol]

325. release of 1-hydroxy-ibuprofen into hepatic vein
   1-hydroxy S-ibuprofen [cytosol] <=> 1-hydroxy S-ibuprofen [extracellular]
   Evidence: PMID 9515184

326. 1HIBUPGLUitr
   1-hydroxy S-ibuprofen-glucuronide [endoplasmic reticulum] <=> 1-hydroxy S-ibuprofen-glucuronide [cytosol]

327. release of 1-hydroxy S-ibuprofen-glucuronide into hepatic vein
   1-hydroxy S-ibuprofen-glucuronide [cytosol] <=> 1-hydroxy S-ibuprofen-glucuronide [extracellular]
   Evidence: PMID 9515184

328. 2HATVACIDGLUCitr
   2-hydroxy-atorvastatin-acyl-glucuronide [endoplasmic reticulum] <=> 2-hydroxy-atorvastatin-acyl-glucuronide [cytosol]

329. efflux of 2-hydroxy-atorvastatin-acyl-glucuronide into bile
   ATP [cytosol] + H2O [cytosol] + 2-hydroxy-atorvastatin-acyl-glucuronide [cytosol] => ADP [cytosol] + H+ [cytosol] + Pi [cytosol] + 2-hydroxy-atorvastatin-acyl-glucuronide [extracellular]
   Genes: ABCC2 or LOC100027288
   Evidence: PMID 17470524, 16258024

330. 2HATVLACGLUCitr
   2-hydroxy-atorvastatin-lactone-glucuronide [endoplasmic reticulum] <=> 2-hydroxy-atorvastatin-lactone-glucuronide [cytosol]

331. efflux of 2-hydroxy-atorvastatin-lactone-glucuronide into bile
   ATP [cytosol] + H2O [cytosol] + 2-hydroxy-atorvastatin-lactone-glucuronide [cytosol] => ADP [cytosol] + H+ [cytosol] + Pi [cytosol] + 2-hydroxy-atorvastatin-lactone-glucuronide [extracellular]
   Genes: ABCC2 or LOC100027288
   Evidence: PMID 17470524, 16258024

332. 2HIBUPGLUC Sitr
   2-hydroxy S-ibuprofen-glucuronide [endoplasmic reticulum] <=> 2-hydroxy S-ibuprofen-glucuronide [cytosol]

333. release of 2-hydroxy S-ibuprofen-glucuronide into hepatic vein
   2-hydroxy S-ibuprofen-glucuronide [cytosol] <=> 2-hydroxy S-ibuprofen-glucuronide [extracellular]
   Evidence: PMID 9515184

334. 3HIBUPGLUC Sitr
   3-hydroxy S-ibuprofen-glucuronide [endoplasmic reticulum] <=> 3-hydroxy S-ibuprofen-glucuronide [cytosol]

335. release of 3-hydroxy S-ibuprofen-glucuronide into hepatic vein
   3-hydroxy S-ibuprofen-glucuronide [cytosol] <=> 3-hydroxy S-ibuprofen-glucuronide [extracellular]
   Evidence: PMID 9515184

336. 3OHACMPitr
   3-hydroxy-acetaminophen [cytosol] <=> 3-hydroxy-acetaminophen [endoplasmic reticulum]

337. 4HMDGLUCitr
   4-OH-midazolam-glucuronide [endoplasmic reticulum] <=> 4-OH-midazolam-glucuronide [cytosol]

338. efflux of 4-OH-midazolam-glucuronide into hepatic vein
   4-OH-midazolam-glucuronide [cytosol] <=> 4-OH-midazolam-glucuronide [extracellular]
   Evidence: PMID 18256203, 7199324

339. 6OHFVSitr
   6-hydroxy-fluvastatin [cytosol] <=> 6-hydroxy-fluvastatin [endoplasmic reticulum]

340. AM1ACCSitr
   AM1Ac (cyclosporine) [cytosol] <=> AM1Ac (cyclosporine) [endoplasmic reticulum]

341. AM1CGLCitr
   AM1c-glucuronide (cyclosporine) [cytosol] <=> AM1c-glucuronide (cyclosporine) [endoplasmic reticulum]

342. CARIBUP Sitr
   S-carboxy ibuprofen [cytosol] <=> S-carboxy ibuprofen [endoplasmic reticulum]

343. CARIBUPGLU Sitr
   S-carboxy ibuprofen glucuronide [cytosol] <=> S-carboxy ibuprofen glucuronide [endoplasmic reticulum]

344. DESFVSitr
   N-desisopropyl-fluvastatin [cytosol] <=> N-desisopropyl-fluvastatin [endoplasmic reticulum]

345. EPOXTACitr
   31-O-Desmethyl,19-Hydroxy,37, 39-Epoxy-tacrolimus [cytosol] <=> 31-O-Desmethyl,19-Hydroxy,37, 39-Epoxy-tacrolimus [endoplasmic reticulum]

346. FVSTETitr
   des-isopropyl-dihydro-fluvastatin-tetranor [cytosol] <=> des-isopropyl-dihydro-fluvastatin-tetranor [endoplasmic reticulum]

347. glucuronidation of des-isopropyl-dihydro-fluvastatin-tetranor
   UDP-glucuronate + des-isopropyl-dihydro-fluvastatin-tetranor => H+ + UDP + des-isopropyl-dihydro-fluvastatin-tetranor-glucuronide  (endoplasmic reticulum)
   Evidence: PMID 8104114

348. FVSTETGLUitr
   des-isopropyl-dihydro-fluvastatin-tetranor-glucuronide [cytosol] <=> des-isopropyl-dihydro-fluvastatin-tetranor-glucuronide [endoplasmic reticulum]

349. GTACMPitr
   glucuronide-thiomethyl-acetaminophen conjugate [cytosol] <=> glucuronide-thiomethyl-acetaminophen conjugate [endoplasmic reticulum]

350. IBUPGLUCitr
   ibuprofen acyl glucuronide [endoplasmic reticulum] <=> ibuprofen acyl glucuronide [cytosol]

351. uptake of ibuprofen acyl glucuronide into hepatocytes
   ibuprofen acyl glucuronide [extracellular] <=> ibuprofen acyl glucuronide [cytosol]

352. release of iboprofen acyl glucuronides into the portal blood
   ATP [cytosol] + H2O [cytosol] + ibuprofen acyl glucuronide [cytosol] => ADP [cytosol] + H+ [cytosol] + Pi [cytosol] + ibuprofen acyl glucuronide [extracellular]
   Evidence: PMID 19889793

353. LSTN1GLUCitr
   Losartan-N1-glucuronide [cytosol] <=> Losartan-N1-glucuronide [endoplasmic reticulum]

354. NDERSVitr
   N-desmethyl-rosuvastatin [cytosol] <=> N-desmethyl-rosuvastatin [endoplasmic reticulum]

355. PTVSTM13itr
   pitavastatin-M13 [endoplasmic reticulum] <=> pitavastatin-M13 [cytosol]

356. PTVSTM13te
   pitavastatin-M13 [cytosol] <=> pitavastatin-M13 [extracellular]

357. TMDM1itr
   Torasemide-M1 [endoplasmic reticulum] <=> Torasemide-M1 [cytosol]

358. TMDM5itr
   Torasemide-M5 [cytosol] <=> Torasemide-M5 [endoplasmic reticulum]

Subsystem: Drug metabolism